MapMan bin: Lipid metabolism > glycerolipid biosynthesis > phosphatidylserine > base-exchange pathway
Species: Zea mays
Database: MapMan bin assignment (PLAZA 5.0)
Identifier: 5.2.6.1
Parent bin: Lipid metabolism > glycerolipid biosynthesis > phosphatidylserine
Child terms with annotated genes: Lipid metabolism > glycerolipid biosynthesis > phosphatidylserine > base-exchange pathway > base-exchange-type phosphatidylserine synthase (9)

Lipid metabolism > glycerolipid biosynthesis > phosphatidylserine > base-exchange pathway > base-exchange-type phosphatidylserine synthase (9):
LOC100216715, Zm00001eb103650, LOC109939320, Zm00001eb294100, LOC103634768, LOC100283193, LOC100191625, Zm00001eb371470, Zm00001eb335270
